Protein translocation > peroxisome > PEX19 insertion system > chaperone component PEX19
Allium sativum, MapMan bin assignment (PLAZA 5.0)

Identifier: 23.4.2.1
Parent bin: Protein translocation > peroxisome > PEX19 insertion system

Genes assigned to this bin (3):
- Asa0G04196
- Asa2G05396
- Asa6G03044
